Chorismate biosynthesis in Fictibacillus solisalsi

Class: Metabolic intermediate biosynthesis. Proteins placed by automatic annotation (unreviewed entries).

Sub-pathway: chorismate from D-erythrose 4-phosphate and phosphoenolpyruvate
Step 2 of 7: 3-dehydroquinate synthase (EC 4.2.3.4). Genes: aroB (SAMN04488137_1469, A0A1G9VAF5)
  7-phospho-2-dehydro-3-deoxy-D-arabino-heptonate = 3-dehydroquinate + phosphate [RHEA:21968]
Step 3 of 7: 3-dehydroquinate dehydratase (EC 4.2.1.10). Genes: aroQ (SAMN04488137_2017, A0A1G9W8J5)
  3-dehydroquinate = 3-dehydroshikimate + H2O [RHEA:21096]
Step 4 of 7: shikimate dehydrogenase (NADP(+)) (EC 1.1.1.25). Genes: aroE (SAMN04488137_2149, A0A1G9WFU5)
  shikimate + NADP(+) = 3-dehydroshikimate + NADPH + H(+) [RHEA:17737]
Step 5 of 7: shikimate kinase (EC 2.7.1.71). Genes: aroK (SAMN04488137_2034, A0A1G9W9E1)
  shikimate + ATP = 3-phosphoshikimate + ADP + H(+) [RHEA:13121]
Step 6 of 7: 3-phosphoshikimate 1-carboxyvinyltransferase (EC 2.5.1.19). Genes: aroA (SAMN04488137_1471, A0A1G9VBL9)
  3-phosphoshikimate + phosphoenolpyruvate = 5-O-(1-carboxyvinyl)-3-phosphoshikimate + phosphate [RHEA:21256]
Step 7 of 7: chorismate synthase (EC 4.2.3.5). Genes: aroC (SAMN04488137_1468, A0A1G9VAG6)
  5-O-(1-carboxyvinyl)-3-phosphoshikimate = chorismate + phosphate [RHEA:21020]
